# Cell cycle organisation > DNA replication > endoreduplication > somatic DNA topoisomerase VI complex > subunit TOP6A

Organism: Populus trichocarpa
Source: MapMan bin assignment (PLAZA 5.0)

Genes assigned to this bin (1):
- LOC18100243 (DNA topoisomerase 6 subunit A)

Identifier: 13.2.6.1.1
Parent bin: Cell cycle organisation > DNA replication > endoreduplication > somatic DNA topoisomerase VI complex
